Riboflavin biosynthesis in Gordonia araii NBRC 100433

Class: Cofactor biosynthesis. Proteins placed by automatic annotation (unreviewed entries).

Sub-pathway: 2-hydroxy-3-oxobutyl phosphate from D-ribulose 5-phosphate
Step 1 of 1: 3,4-dihydroxy-2-butanone-4-phosphate synthase (EC 4.1.99.12); GTP cyclohydrolase II (EC 3.5.4.25). Genes: ribA (GOARA_064_00430, G7H5B6)
  D-ribulose 5-phosphate = (2S)-2-hydroxy-3-oxobutyl phosphate + formate + H(+) [RHEA:18457]
  GTP + 4 H2O = 2,5-diamino-6-hydroxy-4-(5-phosphoribosylamino)-pyrimidine + formate + 2 phosphate + 3 H(+) [RHEA:23704]

Sub-pathway: 5-amino-6-(D-ribitylamino)uracil from GTP
Step 2 of 4: diaminohydroxyphosphoribosylaminopyrimidine deaminase (EC 3.5.4.26); 5-amino-6-(5-phosphoribosylamino)uracil reductase (EC 1.1.1.193). Genes: ribG (GOARA_064_00460, G7H5B9)
  2,5-diamino-6-hydroxy-4-(5-phosphoribosylamino)-pyrimidine + H2O + H(+) = 5-amino-6-(5-phospho-D-ribosylamino)uracil + NH4(+) [RHEA:21868]
  5-amino-6-(5-phospho-D-ribitylamino)uracil + NADP(+) = 5-amino-6-(5-phospho-D-ribosylamino)uracil + NADPH + H(+) [RHEA:17845]

Sub-pathway: riboflavin from 2-hydroxy-3-oxobutyl phosphate and 5-amino-6-(D-ribitylamino)uracil
Step 1 of 2: 6,7-dimethyl-8-ribityllumazine synthase (EC 2.5.1.78). Genes: ribH (GOARA_064_00420, G7H5B5)
  (2S)-2-hydroxy-3-oxobutyl phosphate + 5-amino-6-(D-ribitylamino)uracil = 6,7-dimethyl-8-(1-D-ribityl)lumazine + phosphate + 2 H2O + H(+) [RHEA:26152]
